Membrane Metabolism in Carnobacterium pleistocenium FTR1
Subsystem of EMBL GEMs Carnobacterium pleistocenium FTR1, a genome-scale metabolic model of Carnobacterium pleistocenium FTR1. It holds 9 reactions.
The model file names no subsystems; reactions are grouped by the subsystem or pathway that their identifiers have in BiGG, VMH, KEGG or MetaCyc, so a group may be only a fragment of its pathway.

1. FASm220
   3 H+ + (S)-Methylmalonyl-CoA + 2 Nicotinamide adenine dinucleotide phosphate - reduced + Arachidic acid -> CO2 + Coenzyme A + H2O + 2 Nicotinamide adenine dinucleotide phosphate + Methyl behenic acid  (cytosol)

2. FASm240
   3 H+ + (S)-Methylmalonyl-CoA + 2 Nicotinamide adenine dinucleotide phosphate - reduced + Methyl behenic acid -> CO2 + Coenzyme A + H2O + 2 Nicotinamide adenine dinucleotide phosphate + Dimethyl lignoceric acid  (cytosol)

3. FASm260
   3 H+ + (S)-Methylmalonyl-CoA + 2 Nicotinamide adenine dinucleotide phosphate - reduced + Dimethyl lignoceric acid -> CO2 + Coenzyme A + H2O + 2 Nicotinamide adenine dinucleotide phosphate + Tri-methyl hexacosanoate  (cytosol)

4. FASm280
   3 H+ + (S)-Methylmalonyl-CoA + 2 Nicotinamide adenine dinucleotide phosphate - reduced + Tri-methyl hexacosanoate -> CO2 + Coenzyme A + H2O + 2 Nicotinamide adenine dinucleotide phosphate + Tetra-methyl octacosanoate  (cytosol)

5. PDIMAS
   2 H+ + 2 Tetra-methyl octacosanoate + Phthiocerol A -> 2 H2O + Phthiocerol dimycocerosate A (Mtb)  (cytosol)

6. PREPTHS
   14 H+ + 2 Malonyl-CoA + 2 (S)-Methylmalonyl-CoA + 10 Nicotinamide adenine dinucleotide phosphate - reduced + Eicosanoyl-ACP (n-C20:0) -> 2 CO2 + 4 Coenzyme A + 5 H2O + 10 Nicotinamide adenine dinucleotide phosphate + Phthiocerol precursor bound ACP  (cytosol)

7. PREPHACPH
   H2O + Phthiocerol precursor bound ACP -> Acyl carrier protein + H+ + Phthiocerol precursor  (cytosol)

8. PHTHDLS
   H+ + Phthiocerol precursor -> CO2 + Phthiodolone  (cytosol)

9. PHTHS
   S-Adenosyl-L-methionine + Nicotinamide adenine dinucleotide phosphate - reduced + Phthiodolone -> S-Adenosyl-L-homocysteine + Nicotinamide adenine dinucleotide phosphate + Phthiocerol A  (cytosol)